A KEGG organism pathway
Organism: Cereibacter azotoformans (Prokaryotes > Bacteria > Alphaproteobacteria > Cereibacter)
Genes are placed on KEGG's reference pathway by orthology. The organism may not use every step.

## Genes
  mutS (LV780_14765): DNA mismatch repair protein MutS [K03555]
  mutL (LV780_13220): DNA mismatch repair endonuclease MutL [K03572]
  LV780_03115: UvrD-helicase domain-containing protein [K03657; EC 5.6.2.4]
  xseA (LV780_02890): exodeoxyribonuclease VII large subunit [K03601; EC 3.1.11.6]
  LV780_14080: exodeoxyribonuclease VII small subunit [K03602; EC 3.1.11.6]
  recJ (LV780_03440): single-stranded-DNA-specific exonuclease RecJ [K07462; EC 3.1.-.-]
  ssb (LV780_01945): single-stranded DNA-binding protein [K03111]
  dnaE (LV780_15925): DNA polymerase III subunit alpha [K02337; EC 2.7.7.7]
  dnaN (LV780_00010): DNA polymerase III subunit beta [K02338; EC 2.7.7.7]
  LV780_02305: DNA polymerase III subunit gamma/tau [K02343; EC 2.7.7.7]
  LV780_11945: DNA polymerase III subunit delta [K02340; EC 2.7.7.7]
  LV780_02485: DNA polymerase III subunit delta' [K02341; EC 2.7.7.7]
  LV780_02210: DNA polymerase III subunit epsilon [K02342; EC 2.7.7.7]
  dnaQ (LV780_14675): DNA polymerase III subunit epsilon [K02342; EC 2.7.7.7]
  LV780_05255: DNA polymerase III subunit chi [K02339; EC 2.7.7.7]
  ligA (LV780_05435): NAD-dependent DNA ligase LigA [K01972; EC 6.5.1.2]
  LV780_12515: DNA adenine methylase [K06223; EC 2.1.1.72]

Name of this pathway: Mismatch repair - Cereibacter azotoformans
KEGG pathway cazt03430
Class: Genetic Information Processing > Replication and repair

DNA mismatch repair (MMR) is a highly conserved biological pathway that plays a key role in maintaining genomic stability. MMR corrects DNA mismatches generated during DNA replication, thereby preventing mutations from becoming permanent in dividing cells. MMR also suppresses homologous recombination and was recently shown to play a role in DNA damage signaling. Defects in MMR are associated with genome-wide instability, predisposition to certain types of cancer including HNPCC, resistance to certain chemotherapeutic agents, and abnormalities in meiosis and sterility in mammalian systems. The Escherichia coli MMR pathway has been extensively studied and is well characterized. In E. coli, the mismatch-activated MutS-MutL-ATP complex licenses MutH to incise the nearest unmethylated GATC sequence. UvrD and an exonuclease generate a gap. This gap is filled by pol III and DNA ligase. The GATC sites are then methylated by Dam. Several human MMR proteins have been identified based on their homology to E. coli MMR proteins. These include human homologs of MutS and MutL. Although E. coli MutS and MutL proteins are homodimers, human MutS and MutL homologs are heterodimers. The role of hemimethylated dGATC sites as a signal for strand discrimination is not conserved from E. coli to human. Human MMR is presumed to be nick-directed in vivo, and is thought to discriminate daughter and template strands using a strand-specific nick.
